One subsystem of Naumovozyma_castellii (Yeast-Species-GEMs, models), a genome-scale metabolic model of Naumovozyma castellii: 23 reactions and 22 genes.

1. 2-aceto-2-hydroxybutanoate synthase, EC 2.2.1.6
   2-oxobutanoate + H+ + pyruvate => (S)-2-acetyl-2-hydroxybutanoate + carbon dioxide  (mitochondrion)
   Genes: (G0VDA9_NAUCC and NCAS0F01500) or (G0VDA9_NAUCC and NCAS0A04320) or NCAS0F01500 or NCAS0A04320

2. ketol-acid reductoisomerase (2-aceto-2-hydroxybutanoate), EC 1.1.1.86
   (S)-2-acetyl-2-hydroxybutanoate + H+ + NADPH => (2R,3R)-2,3-dihydroxy-3-methylpentanoate + NADP(+)  (mitochondrion)
   Genes: G0VKQ6_NAUCC

3. dihydroxy-acid dehydratase (2,3-dihydroxy-3-methylpentanoate), EC 4.2.1.9
   (2R,3R)-2,3-dihydroxy-3-methylpentanoate => (S)-3-methyl-2-oxopentanoate + H2O  (mitochondrion)
   Genes: G0VDW5_NAUCC

4. isoleucine transaminase, EC 2.6.1.42
   2-oxoglutarate + L-isoleucine <=> (S)-3-methyl-2-oxopentanoate + L-glutamate  (mitochondrion)
   Genes: G0VL14_NAUCC or G0VL14_NAUCC

5. leucine transaminase, EC 2.6.1.42
   2-oxoglutarate + L-leucine <=> 4-methyl-2-oxopentanoate + L-glutamate  (mitochondrion)
   Genes: G0VL14_NAUCC or G0VL14_NAUCC

6. valine transaminase, mitochondiral, EC 2.6.1.42
   2-oxoglutarate + L-valine <=> 3-methyl-2-oxobutanoate + L-glutamate  (mitochondrion)
   Genes: G0VL14_NAUCC or G0VL14_NAUCC

7. 3-methyl-2-oxobutanoate hydroxymethyltransferase, EC 2.1.2.11
   3-methyl-2-oxobutanoate + 5,10-methylenetetrahydrofolate + H2O => 2-dehydropantoate + THF  (mitochondrion)
   Genes: G0VBF0_NAUCC

8. 2-dehydropantoate 2-reductase, EC 1.1.1.169
   2-dehydropantoate + H+ + NADPH => (R)-pantoate + NADP(+)  (cytoplasm)
   Genes: G0VIY7_NAUCC

9. pantothenate synthase, EC 6.3.2.1
   (R)-pantoate + ATP + beta-alanine => (R)-pantothenate + AMP + diphosphate + H+  (cytoplasm)
   Genes: G0VEC0_NAUCC or G0VFK9_NAUCC or G0VHN0_NAUCC or G0V5Z6_NAUCC or G0V6D2_NAUCC

10. pantothenate kinase, EC 2.7.1.33
   (R)-pantothenate + ATP => (R)-4'-phosphopantothenic acid + ADP + H+  (cytoplasm)
   Genes: G0V547_NAUCC

11. phosphopantothenate-cysteine ligase, EC 6.3.2.5
   (R)-4'-phosphopantothenic acid + CTP + L-cysteine => CMP + diphosphate + H+ + N-[(R)-4-phosphonopantothenoyl]-L-cysteine  (cytoplasm)
   Genes: G0V9T2_NAUCC

12. phosphopantothenoylcysteine decarboxylase, EC 4.1.1.36
   H+ + N-[(R)-4-phosphonopantothenoyl]-L-cysteine => carbon dioxide + pantetheine 4'-phosphate  (cytoplasm)
   Genes: (G0VJG6_NAUCC and G0VDH2_NAUCC) or (G0VJG6_NAUCC and NCAS0G00550) or G0VJG6_NAUCC

13. pantetheine-phosphate adenylyltransferase, EC 2.7.7.3
   ATP + H+ + pantetheine 4'-phosphate => 3'-dephospho-CoA + diphosphate  (cytoplasm)
   Genes: G0VG62_NAUCC

14. 2-oxo-4-methyl-3-carboxypentanoate decarboxylation, EC 2.6.1.42
   (2S)-2-isopropyl-3-oxosuccinate + H+ => 4-methyl-2-oxopentanoate + carbon dioxide  (cytoplasm)
   Genes: G0VL14_NAUCC or G0VL14_NAUCC

15. leucine transaminase, EC 2.6.1.42
   2-oxoglutarate + L-leucine <=> 4-methyl-2-oxopentanoate + L-glutamate  (cytoplasm)
   Genes: G0VL14_NAUCC or G0VL14_NAUCC

16. isoleucine transaminase, EC 2.6.1.42
   2-oxoglutarate + L-isoleucine <=> (S)-3-methyl-2-oxopentanoate + L-glutamate  (cytoplasm)
   Genes: G0VL14_NAUCC or G0VL14_NAUCC

17. valine transaminase, EC 2.6.1.42
   2-oxoglutarate + L-valine <=> 3-methyl-2-oxobutanoate + L-glutamate  (cytoplasm)
   Genes: G0VL14_NAUCC or G0VL14_NAUCC

18. 2-oxo-4-methyl-3-carboxypentanoate decarboxylation, EC 2.6.1.42
   (2S)-2-isopropyl-3-oxosuccinate + H+ => 4-methyl-2-oxopentanoate + carbon dioxide  (mitochondrion)
   Genes: G0VL14_NAUCC or G0VL14_NAUCC

19. acetolactate synthase, EC 2.2.1.6
   H+ + 2 pyruvate => 2-acetyllactic acid + carbon dioxide  (mitochondrion)
   Genes: (G0VDA9_NAUCC and NCAS0F01500) or (G0VDA9_NAUCC and NCAS0A04320) or NCAS0F01500 or NCAS0A04320

20. acetohydroxy acid isomeroreductase, EC 1.1.1.86
   2-acetyllactic acid + H+ + NADPH => (R)-2,3-dihydroxy-3-methylbutanoate + NADP(+)  (mitochondrion)
   Genes: G0VKQ6_NAUCC

21. dihydroxy-acid dehydratase (2,3-dihydroxy-3-methylbutanoate), EC 4.2.1.9
   (R)-2,3-dihydroxy-3-methylbutanoate => 3-methyl-2-oxobutanoate + H2O  (mitochondrion)
   Genes: G0VDW5_NAUCC

22. dephospho-CoA kinase, EC 2.7.1.24
   3'-dephospho-CoA + ATP => ADP + coenzyme A + H+  (mitochondrion)
   Genes: G0VBQ9_NAUCC

23. L-aminoadipate-semialdehyde dehydrogenase (NADPH), EC 1.2.1.31, 1.2.1.95, 2.7.8.7
   ATP + H+ + L-2-aminoadipate + NADPH => AMP + diphosphate + L-allysine + NADP(+)  (cytoplasm)
   Genes: G0VJU1_NAUCC and G0VEW7_NAUCC

Subsystem: Pantothenate and CoA biosynthesis